Organism: Tritonibacter litoralis. Proteins placed by automatic annotation (unreviewed entries).

Member: 3-hydroxyacyl-CoA dehydrogenase (EC 1.1.1.35). Genes: GFB49_15995 (A0A843YJI4), GFB49_19960 (A0A843YMU3)
  a (3S)-3-hydroxyacyl-CoA + NAD(+) = a 3-oxoacyl-CoA + NADH + H(+) [RHEA:22432]

Pathway: fatty acid beta-oxidation (lipid metabolism) in Tritonibacter litoralis.
